Tetrahydrofolate biosynthesis in Siminovitchia acidinfaciens

Class: Cofactor biosynthesis. Proteins placed by automatic annotation (unreviewed entries).

Sub-pathway: 2-amino-4-hydroxy-6-hydroxymethyl-7,8-dihydropteridine diphosphate from 7,8-dihydroneopterin triphosphate
Step 3 of 4: dihydroneopterin aldolase (EC 4.1.2.25). Genes: folB (D4T97_019525, A0A429XTP4)
  7,8-dihydroneopterin = 6-hydroxymethyl-7,8-dihydropterin + glycolaldehyde [RHEA:10540]
Step 4 of 4: 2-amino-4-hydroxy-6-hydroxymethyldihydropteridine diphosphokinase (EC 2.7.6.3). Genes: folK (D4T97_019530, A0A429XTP5)
  6-hydroxymethyl-7,8-dihydropterin + ATP = (7,8-dihydropterin-6-yl)methyl diphosphate + AMP + H(+) [RHEA:11412]

Sub-pathway: 7,8-dihydrofolate from 2-amino-4-hydroxy-6-hydroxymethyl-7,8-dihydropteridine diphosphate and 4-aminobenzoate
Step 1 of 2: dihydropteroate synthase (EC 2.5.1.15). Genes: folP (D4T97_019520, A0A429XTQ7)
  (7,8-dihydropterin-6-yl)methyl diphosphate + 4-aminobenzoate = 7,8-dihydropteroate + diphosphate [RHEA:19949]

Sub-pathway: 5,6,7,8-tetrahydrofolate from 7,8-dihydrofolate
Step 1 of 1: dihydrofolate reductase (EC 1.5.1.3). Genes: D4T97_013740 (A0A429XWT2)
  (6S)-5,6,7,8-tetrahydrofolate + NADP(+) = 7,8-dihydrofolate + NADPH + H(+) [RHEA:15009]
